A KEGG organism pathway
Organism: Endozoicomonas montiporae (Prokaryotes > Bacteria > other Gammaproteobacteria > Endozoicomonas)
Derived from the reference map by orthology, which does not show that the pathway is active here.

## Reactions
Acetyl-CoA <=> Acetoacetyl-CoA. 2 Acetyl-CoA <=> CoA + Acetoacetyl-CoA (R00238, EC 2.3.1.16, 2.3.1.9). Catalysed by acetyl-CoA C-acetyltransferase: fadA (EZMO1_1293), EZMO1_1304, EZMO1_2138.
Succinate semialdehyde => Succinate. Succinate semialdehyde + NAD+ + H2O <=> Succinate + NADH + H+ (R00713, EC 1.2.1.16). Catalysed by succinate-semialdehyde dehydrogenase / glutarate-semialdehyde dehydrogenase: ssdH (EZMO1_0602).
Succinate semialdehyde => Succinate. Succinate semialdehyde + NADP+ + H2O <=> Succinate + NADPH + H+ (R00714, EC 1.2.1.16, 1.2.1.79). Catalysed by succinate-semialdehyde dehydrogenase / glutarate-semialdehyde dehydrogenase: ssdH.
Acetoacetate => Acetoacetyl-CoA. ATP + Acetoacetate + CoA <=> AMP + Diphosphate + Acetoacetyl-CoA (R01357, EC 6.2.1.16). Catalysed by acetoacetyl-CoA synthetase: aacS (EZMO1_1270).
Succinate <=> Fumarate. Quinone + Succinate <=> Hydroquinone + Fumarate (R02164, EC 1.3.5.1). Catalysed by succinate dehydrogenase flavoprotein subunit: sdhA (EZMO1_1651); succinate dehydrogenase iron-sulfur subunit: sdhB (EZMO1_1652); succinate dehydrogenase cytochrome b subunit: sdhC (EZMO1_1649); succinate dehydrogenase membrane anchor subunit: sdhD (EZMO1_1650); succinate dehydrogenase flavoprotein subunit: frdA (EZMO1_3901); succinate dehydrogenase iron-sulfur subunit: frdB (EZMO1_3900); succinate dehydrogenase subunit C: frdC (EZMO1_3899); succinate dehydrogenase subunit D: frdD (EZMO1_3898).
Pyruvate => Acetyl-CoA. Acetyl-CoA + Formate <=> CoA + Pyruvate (R00212, EC 2.3.1.54). Catalysed by formate C-acetyltransferase: pflB2 (EZMO1_3251).
Pyruvate => (S)-2-Acetolactate. (S)-2-Acetolactate + CO2 <=> 2 Pyruvate (R00226, EC 2.2.1.6). Catalysed by acetolactate synthase I/II/III large subunit: ilvI (EZMO1_0562), ilvB1 (EZMO1_1109), ilvB2 (EZMO1_2347); acetolactate synthase I/III small subunit: ilvH (EZMO1_0563); acetolactate synthase II small subunit: ilvM (EZMO1_1108).
(S)-2-Acetolactate => (R)-Acetoin. (S)-2-Acetolactate <=> (R)-Acetoin + CO2 (R02948, EC 4.1.1.5). Catalysed by acetolactate decarboxylase: aad (EZMO1_4055).
Pyruvate => Acetyl-CoA. 2 Reduced ferredoxin + Acetyl-CoA + CO2 + 2 H+ <=> 2 Oxidized ferredoxin + Pyruvate + CoA (R01196, EC 1.2.7.1). Catalysed by pyruvate ferredoxin oxidoreductase alpha subunit: porA (EZMO1_3429); pyruvate ferredoxin oxidoreductase beta subunit: porB (EZMO1_3430); pyruvate ferredoxin oxidoreductase gamma subunit: porC (EZMO1_3428); pyruvate-ferredoxin/flavodoxin oxidoreductase: nifJ (EZMO1_0669).
Butanal => Butanoyl-CoA. Butanal + CoA + NAD+ <=> Butanoyl-CoA + NADH + H+ (R01172, EC 1.2.1.10, 1.2.1.87). Catalysed by acetaldehyde dehydrogenase / alcohol dehydrogenase: adhE (EZMO1_3636); acetaldehyde/propanal dehydrogenase: tesF (EZMO1_1318).
Crotonoyl-CoA => Butanoyl-CoA. Butanoyl-CoA + NAD+ <=> Crotonoyl-CoA + NADH + H+ (R01171, EC 1.3.1.44). Catalysed by enoyl-[acyl-carrier protein] reductase / trans-2-enoyl-CoA reductase (NAD+): fabV (EZMO1_1170).
Crotonoyl-CoA <=> (S)-3-Hydroxybutanoyl-CoA. (S)-3-Hydroxybutanoyl-CoA <=> Crotonoyl-CoA + H2O (R03026, EC 4.2.1.17). Catalysed by 3-hydroxyacyl-CoA dehydrogenase / enoyl-CoA hydratase / 3-hydroxybutyryl-CoA epimerase / enoyl-CoA isomerase: fadB (EZMO1_2657).
(S)-3-Hydroxybutanoyl-CoA <=> Acetoacetyl-CoA. (S)-3-Hydroxybutanoyl-CoA + NAD+ <=> Acetoacetyl-CoA + NADH + H+ (R01975, EC 1.1.1.35). Catalysed by 3-hydroxyacyl-CoA dehydrogenase / enoyl-CoA hydratase / 3-hydroxybutyryl-CoA epimerase / enoyl-CoA isomerase: fadB.
(S)-3-Hydroxybutanoyl-CoA <=> (R)-3-Hydroxybutanoyl-CoA (R03276, EC 5.1.2.3). Catalysed by 3-hydroxyacyl-CoA dehydrogenase / enoyl-CoA hydratase / 3-hydroxybutyryl-CoA epimerase / enoyl-CoA isomerase: fadB.
(R)-3-Hydroxybutanoyl-CoA <=> Crotonoyl-CoA. (R)-3-Hydroxybutanoyl-CoA <=> Crotonoyl-CoA + H2O (R03027, EC 4.2.1.55). Catalysed by 3-hydroxybutyryl-CoA dehydratase: phaJ1 (EZMO1_2317), phaJ2 (EZMO1_3571).
Glutaconyl-1-CoA => Crotonoyl-CoA. Glutaconyl-1-CoA <=> Crotonoyl-CoA + CO2 (R03028, EC 1.3.8.6, 7.2.4.5). Catalysed by carboxybiotin decarboxylase: oadB (EZMO1_3255).

The pathway described above: Butanoate metabolism - Endozoicomonas montiporae
KEGG pathway emp00650
Class: Metabolism > Carbohydrate metabolism
